D-gluconate degradation in Balaenoptera acutorostrata

Class: Carbohydrate acid metabolism. Proteins placed by automatic annotation (unreviewed entries).

Member: gluconokinase (EC 2.7.1.12). Genes: IDNK (A0A383ZPD7)
  D-gluconate + ATP = 6-phospho-D-gluconate + ADP + H(+) [RHEA:19433]
